# Protein processing in endoplasmic reticulum - Akanthomyces muscarius
KEGG pathway amus04141
Organism: Akanthomyces muscarius (Eukaryotes > Fungi > Ascomycetes > Sordariomycetes)
Derived from the reference map by orthology, which does not show that the pathway is active here.
Class: Genetic Information Processing > Folding, sorting and degradation

The endoplasmic reticulum (ER) is a subcellular organelle where proteins are folded with the help of lumenal chaperones. Newly synthesized peptides enter the ER via the sec61 pore and are glycosylated. Correctly folded proteins are packaged into transport vesicles that shuttle them to the Golgi complex. Misfolded proteins are retained within the ER lumen in complex with molecular chaperones. Proteins that are terminally misfolded bind to BiP and are directed toward degradation through the proteasome in a process called ER-associated degradation (ERAD). Accumulation of misfolded proteins in the ER causes ER stress and activates a signaling pathway called the unfolded protein response (UPR). In certain severe situations, however, the protective mechanisms activated by the UPR are not sufficient to restore normal ER function and cells die by apoptosis.

Genes:
- LMH87_000161: hypothetical protein [K10956]
- LMH87_005467: hypothetical protein [K09481]
- LMH87_011513: hypothetical protein [K07342]
- LMH87_006267: hypothetical protein [K12275]
- LMH87_009003: uncharacterized protein [K09540]
- LMH87_005153: hypothetical protein [K12666]
- LMH87_006812: hypothetical protein [K12667]
- LMH87_011801: hypothetical protein [K12668]
- LMH87_000982: hypothetical protein [K12669]
- LMH87_011833: hypothetical protein [K12670]
- LMH87_004977: hypothetical protein [K07151; EC 2.4.99.18]
- LMH87_002795: hypothetical protein [K01228; EC 3.2.1.106]
- LMH87_007179: hypothetical protein [K14001]
- LMH87_000264: hypothetical protein [K09486]
- LMH87_008977: uncharacterized protein [K09490; EC 5.6.1.10]
- LMH87_010968: hypothetical protein [K09490; EC 5.6.1.10]
- LMH87_005801: hypothetical protein [K09523]
